Fatty acid degradation - Sphaerotilus microaerophilus
KEGG pathway smio00071
Organism: Sphaerotilus microaerophilus (Prokaryotes > Bacteria > Betaproteobacteria > Sphaerotilus)
Projected from a reference pathway through KEGG orthologs, so not all of it need apply to this organism.
Class: Metabolism > Lipid metabolism

beta-Oxidation (module M00087, complete in this genome)
1) Palmitoyl-CoA => trans-Hexadec-2-enoyl-CoA. Palmitoyl-CoA + FAD <=> trans-Hexadec-2-enoyl-CoA + FADH2 (R01279, EC 1.3.8.7, 1.3.8.8). Catalysed by acyl-CoA dehydrogenase: CATMQ487_06450, CATMQ487_09280, CATMQ487_21530, CATMQ487_35210; long-chain-acyl-CoA dehydrogenase: CATMQ487_08010.
2) trans-Hexadec-2-enoyl-CoA <=> (S)-3-Hydroxyhexadecanoyl-CoA. (S)-3-Hydroxyhexadecanoyl-CoA <=> trans-Hexadec-2-enoyl-CoA + H2O (R04738, EC 4.2.1.17). Catalysed by enoyl-CoA hydratase: CATMQ487_07490, dcaE (CATMQ487_31840); 3-hydroxyacyl-CoA dehydrogenase / enoyl-CoA hydratase / 3-hydroxybutyryl-CoA epimerase: CATMQ487_32360.
3) (S)-3-Hydroxyhexadecanoyl-CoA <=> 3-Oxopalmitoyl-CoA. (S)-3-Hydroxyhexadecanoyl-CoA + NAD+ <=> 3-Oxopalmitoyl-CoA + NADH + H+ (R04737, EC 1.1.1.35). Catalysed by 3-hydroxyacyl-CoA dehydrogenase / enoyl-CoA hydratase / 3-hydroxybutyryl-CoA epimerase: CATMQ487_32360; 3-hydroxyacyl-CoA dehydrogenase: CATMQ487_08350, CATMQ487_16360, CATMQ487_24130, CATMQ487_34540.
4) 3-Oxopalmitoyl-CoA <=> Tetradecanoyl-CoA + Acetyl-CoA. Tetradecanoyl-CoA + Acetyl-CoA <=> CoA + 3-Oxopalmitoyl-CoA (R03991, EC 2.3.1.16). Catalysed by acetyl-CoA acyltransferase: CATMQ487_08360, CATMQ487_24140, CATMQ487_32020, atoB (CATMQ487_32090).
5) Tetradecanoyl-CoA => trans-Tetradec-2-enoyl-CoA. Tetradecanoyl-CoA + FAD <=> trans-Tetradec-2-enoyl-CoA + FADH2 (R03990, EC 1.3.8.7, 1.3.8.8). Catalysed by acyl-CoA dehydrogenase: CATMQ487_06450, CATMQ487_09280, CATMQ487_21530, CATMQ487_35210; long-chain-acyl-CoA dehydrogenase: CATMQ487_08010.
6) trans-Tetradec-2-enoyl-CoA <=> (S)-3-Hydroxytetradecanoyl-CoA. (S)-3-Hydroxytetradecanoyl-CoA <=> trans-Tetradec-2-enoyl-CoA + H2O (R04740, EC 4.2.1.17). Catalysed by enoyl-CoA hydratase: CATMQ487_07490, dcaE; 3-hydroxyacyl-CoA dehydrogenase / enoyl-CoA hydratase / 3-hydroxybutyryl-CoA epimerase: CATMQ487_32360.
7) (S)-3-Hydroxytetradecanoyl-CoA <=> 3-Oxotetradecanoyl-CoA. (S)-3-Hydroxytetradecanoyl-CoA + NAD+ <=> 3-Oxotetradecanoyl-CoA + NADH (R04739, EC 1.1.1.35). Catalysed by 3-hydroxyacyl-CoA dehydrogenase / enoyl-CoA hydratase / 3-hydroxybutyryl-CoA epimerase: CATMQ487_32360; 3-hydroxyacyl-CoA dehydrogenase: CATMQ487_08350, CATMQ487_16360, CATMQ487_24130, CATMQ487_34540.
8) 3-Oxotetradecanoyl-CoA <=> Lauroyl-CoA + Acetyl-CoA. Lauroyl-CoA + Acetyl-CoA <=> CoA + 3-Oxotetradecanoyl-CoA (R03858, EC 2.3.1.16). Catalysed by acetyl-CoA acyltransferase: CATMQ487_08360, CATMQ487_24140, CATMQ487_32020, atoB.
9) Lauroyl-CoA => 2-trans-Dodecenoyl-CoA. Lauroyl-CoA + FAD <=> 2-trans-Dodecenoyl-CoA + FADH2 (R03857, EC 1.3.8.7, 1.3.8.8). Catalysed by acyl-CoA dehydrogenase: CATMQ487_06450, CATMQ487_09280, CATMQ487_21530, CATMQ487_35210; long-chain-acyl-CoA dehydrogenase: CATMQ487_08010.
10) 2-trans-Dodecenoyl-CoA <=> (S)-3-Hydroxydodecanoyl-CoA. (S)-3-Hydroxydodecanoyl-CoA <=> 2-trans-Dodecenoyl-CoA + H2O (R04170, EC 4.2.1.17). Catalysed by enoyl-CoA hydratase: CATMQ487_07490, dcaE; 3-hydroxyacyl-CoA dehydrogenase / enoyl-CoA hydratase / 3-hydroxybutyryl-CoA epimerase: CATMQ487_32360.
11) (S)-3-Hydroxydodecanoyl-CoA <=> 3-Oxododecanoyl-CoA. (S)-3-Hydroxydodecanoyl-CoA + NAD+ <=> 3-Oxododecanoyl-CoA + NADH + H+ (R04741, EC 1.1.1.35). Catalysed by 3-hydroxyacyl-CoA dehydrogenase / enoyl-CoA hydratase / 3-hydroxybutyryl-CoA epimerase: CATMQ487_32360; 3-hydroxyacyl-CoA dehydrogenase: CATMQ487_08350, CATMQ487_16360, CATMQ487_24130, CATMQ487_34540.
12) 3-Oxododecanoyl-CoA <=> Decanoyl-CoA + Acetyl-CoA. Decanoyl-CoA + Acetyl-CoA <=> CoA + 3-Oxododecanoyl-CoA (R04742, EC 2.3.1.16). Catalysed by acetyl-CoA acyltransferase: CATMQ487_08360, CATMQ487_24140, CATMQ487_32020, atoB.
13) Decanoyl-CoA => trans-Dec-2-enoyl-CoA. Decanoyl-CoA + FAD <=> trans-Dec-2-enoyl-CoA + FADH2 (R04754, EC 1.3.8.7, 1.3.8.8). Catalysed by acyl-CoA dehydrogenase: CATMQ487_06450, CATMQ487_09280, CATMQ487_21530, CATMQ487_35210; long-chain-acyl-CoA dehydrogenase: CATMQ487_08010.
14) trans-Dec-2-enoyl-CoA <=> (S)-Hydroxydecanoyl-CoA. (S)-Hydroxydecanoyl-CoA <=> trans-Dec-2-enoyl-CoA + H2O (R04744, EC 4.2.1.17). Catalysed by enoyl-CoA hydratase: CATMQ487_07490, dcaE; 3-hydroxyacyl-CoA dehydrogenase / enoyl-CoA hydratase / 3-hydroxybutyryl-CoA epimerase: CATMQ487_32360.
15) (S)-Hydroxydecanoyl-CoA <=> 3-Oxodecanoyl-CoA. (S)-Hydroxydecanoyl-CoA + NAD+ <=> 3-Oxodecanoyl-CoA + NADH + H+ (R04743, EC 1.1.1.35). Catalysed by 3-hydroxyacyl-CoA dehydrogenase: CATMQ487_08350, CATMQ487_16360, CATMQ487_24130, CATMQ487_34540.
16) 3-Oxodecanoyl-CoA <=> Octanoyl-CoA + Acetyl-CoA. Octanoyl-CoA + Acetyl-CoA <=> CoA + 3-Oxodecanoyl-CoA (R03778, EC 2.3.1.16). Catalysed by acetyl-CoA acyltransferase: CATMQ487_08360, CATMQ487_24140, CATMQ487_32020, atoB.
17) Octanoyl-CoA => trans-Oct-2-enoyl-CoA. Octanoyl-CoA + FAD <=> trans-Oct-2-enoyl-CoA + FADH2 (R03777, EC 1.3.8.7, 1.3.8.8). Catalysed by acyl-CoA dehydrogenase: CATMQ487_06450, CATMQ487_09280, CATMQ487_21530, CATMQ487_35210; long-chain-acyl-CoA dehydrogenase: CATMQ487_08010.
18) trans-Oct-2-enoyl-CoA <=> (S)-3-Hydroxyoctanoyl-CoA. (S)-3-Hydroxyoctanoyl-CoA <=> trans-Oct-2-enoyl-CoA + H2O (R04746, EC 4.2.1.17). Catalysed by enoyl-CoA hydratase: CATMQ487_07490, dcaE; 3-hydroxyacyl-CoA dehydrogenase / enoyl-CoA hydratase / 3-hydroxybutyryl-CoA epimerase: CATMQ487_32360.
19) (S)-3-Hydroxyoctanoyl-CoA <=> 3-Oxooctanoyl-CoA. (S)-3-Hydroxyoctanoyl-CoA + NAD+ <=> 3-Oxooctanoyl-CoA + NADH + H+ (R04745, EC 1.1.1.35). Catalysed by 3-hydroxyacyl-CoA dehydrogenase / enoyl-CoA hydratase / 3-hydroxybutyryl-CoA epimerase: CATMQ487_32360; 3-hydroxyacyl-CoA dehydrogenase: CATMQ487_08350, CATMQ487_16360, CATMQ487_24130, CATMQ487_34540.
20) 3-Oxooctanoyl-CoA <=> Hexanoyl-CoA + Acetyl-CoA. Hexanoyl-CoA + Acetyl-CoA <=> CoA + 3-Oxooctanoyl-CoA (R04747, EC 2.3.1.16). Catalysed by acetyl-CoA acyltransferase: CATMQ487_08360, CATMQ487_24140, CATMQ487_32020, atoB.
21) Hexanoyl-CoA => trans-Hex-2-enoyl-CoA. Hexanoyl-CoA + FAD <=> trans-Hex-2-enoyl-CoA + FADH2 (R04751, EC 1.3.8.1, 1.3.8.7, 1.3.8.8). Catalysed by butyryl-CoA dehydrogenase: acads (CATMQ487_03940); acyl-CoA dehydrogenase: CATMQ487_06450, CATMQ487_09280, CATMQ487_21530, CATMQ487_35210; long-chain-acyl-CoA dehydrogenase: CATMQ487_08010.
22) trans-Hex-2-enoyl-CoA <=> (S)-Hydroxyhexanoyl-CoA. (S)-Hydroxyhexanoyl-CoA <=> trans-Hex-2-enoyl-CoA + H2O (R04749, EC 4.2.1.17). Catalysed by enoyl-CoA hydratase: CATMQ487_07490, dcaE; 3-hydroxyacyl-CoA dehydrogenase / enoyl-CoA hydratase / 3-hydroxybutyryl-CoA epimerase: CATMQ487_32360.
23) (S)-Hydroxyhexanoyl-CoA <=> 3-Oxohexanoyl-CoA. (S)-Hydroxyhexanoyl-CoA + NAD+ <=> 3-Oxohexanoyl-CoA + NADH + H+ (R04748, EC 1.1.1.35). Catalysed by 3-hydroxyacyl-CoA dehydrogenase / enoyl-CoA hydratase / 3-hydroxybutyryl-CoA epimerase: CATMQ487_32360; 3-hydroxyacyl-CoA dehydrogenase: CATMQ487_08350, CATMQ487_16360, CATMQ487_24130, CATMQ487_34540.
24) 3-Oxohexanoyl-CoA <=> Butanoyl-CoA + Acetyl-CoA. Acetyl-CoA + Butanoyl-CoA <=> CoA + 3-Oxohexanoyl-CoA (R01177, EC 2.3.1.16, 2.3.1.9). Catalysed by acetyl-CoA C-acetyltransferase: CATMQ487_03890, CATMQ487_16750, CATMQ487_32370, CATMQ487_34420, phbA (CATMQ487_34590), CATMQ487_47150, CATMQ487_48260; acetyl-CoA acyltransferase: CATMQ487_08360, CATMQ487_24140, CATMQ487_32020, atoB.
25) Butanoyl-CoA => Crotonoyl-CoA. Butanoyl-CoA + FAD <=> FADH2 + Crotonoyl-CoA (R01175, EC 1.3.8.1, 1.3.8.7). Catalysed by butyryl-CoA dehydrogenase: acads; acyl-CoA dehydrogenase: CATMQ487_06450, CATMQ487_09280, CATMQ487_21530, CATMQ487_35210.
26) Crotonoyl-CoA <=> (S)-3-Hydroxybutanoyl-CoA. (S)-3-Hydroxybutanoyl-CoA <=> Crotonoyl-CoA + H2O (R03026, EC 4.2.1.17). Catalysed by enoyl-CoA hydratase: CATMQ487_07490, dcaE; 3-hydroxyacyl-CoA dehydrogenase / enoyl-CoA hydratase / 3-hydroxybutyryl-CoA epimerase: CATMQ487_32360.
27) (S)-3-Hydroxybutanoyl-CoA <=> Acetoacetyl-CoA. (S)-3-Hydroxybutanoyl-CoA + NAD+ <=> Acetoacetyl-CoA + NADH + H+ (R01975, EC 1.1.1.35). Catalysed by 3-hydroxyacyl-CoA dehydrogenase / enoyl-CoA hydratase / 3-hydroxybutyryl-CoA epimerase: CATMQ487_32360; 3-hydroxyacyl-CoA dehydrogenase: CATMQ487_08350, CATMQ487_16360, CATMQ487_24130, CATMQ487_34540.
28) Acetoacetyl-CoA <=> Acetyl-CoA. 2 Acetyl-CoA <=> CoA + Acetoacetyl-CoA (R00238, EC 2.3.1.16, 2.3.1.9). Catalysed by acetyl-CoA C-acetyltransferase: CATMQ487_03890, CATMQ487_16750, CATMQ487_32370, CATMQ487_34420, phbA, CATMQ487_47150, CATMQ487_48260; acetyl-CoA acyltransferase: CATMQ487_08360, CATMQ487_24140, CATMQ487_32020, atoB.

Further reactions
- Hexadecanoic acid <=> Palmitoyl-CoA. ATP + Hexadecanoic acid + CoA <=> AMP + Palmitoyl-CoA + Diphosphate (R01280, EC 6.2.1.3). Catalysed by long-chain-fatty-acid---CoA ligase: fadD_1 (CATMQ487_03200), fadD_2 (CATMQ487_07150), CATMQ487_13510, CATMQ487_23220, CATMQ487_42880, CATMQ487_42940.
- (S)-3-Hydroxybutanoyl-CoA <=> (R)-3-Hydroxybutanoyl-CoA (R03276, EC 5.1.2.3). Catalysed by 3-hydroxyacyl-CoA dehydrogenase / enoyl-CoA hydratase / 3-hydroxybutyryl-CoA epimerase: CATMQ487_32360.
- Glutaryl-CoA => Crotonoyl-CoA. Glutaryl-CoA + FAD <=> FADH2 + Crotonoyl-CoA + CO2 (R02487, EC 1.3.8.6). Catalysed by glutaryl-CoA dehydrogenase: gcdH (CATMQ487_22280).
- Primary alcohol <=> Aldehyde. Primary alcohol + NAD+ <=> Aldehyde + NADH + H+ (R00623, EC 1.1.1.1). Catalysed by S-(hydroxymethyl)glutathione dehydrogenase / alcohol dehydrogenase: adhC1 (CATMQ487_04710); alcohol dehydrogenase, propanol-preferring: CATMQ487_06250.
- Aldehyde <=> Fatty acid. Aldehyde + NAD+ + H2O <=> Fatty acid + NADH + H+ (R00631, EC 1.2.1.3). Catalysed by aldehyde dehydrogenase (NAD+): CATMQ487_43390.
- Oxidized rubredoxin => Reduced rubredoxin. 2 Reduced rubredoxin + NAD+ + H+ <=> 2 Oxidized rubredoxin + NADH (R02000, EC 1.18.1.3). Catalysed by 3-phenylpropionate/trans-cinnamate dioxygenase ferredoxin reductase component: CATMQ487_08150.

Modules complete in this genome
- beta-Oxidation, acyl-CoA synthesis (M00086)
- beta-Oxidation (M00087)
